1-deoxy-D-xylulose 5-phosphate biosynthesis in Frankia canadensis

Class: Metabolic intermediate biosynthesis. Proteins placed by automatic annotation (unreviewed entries).

Sub-pathway: 1-deoxy-D-xylulose 5-phosphate from D-glyceraldehyde 3-phosphate and pyruvate
Step 1 of 1: 1-deoxy-D-xylulose-5-phosphate synthase (EC 2.2.1.7). Genes: dxs (FRACA_2010003, A0A2I2KQ85)
  D-glyceraldehyde 3-phosphate + pyruvate + H(+) = 1-deoxy-D-xylulose 5-phosphate + CO2 [RHEA:12605]
